A KEGG organism pathway
Organism: Butyrivibrio proteoclasticus (Prokaryotes > Bacteria > Clostridia > Butyrivibrio)
The steps and any description are KEGG's general ones. This genome's genes are matched to them by orthology.

Reaction sequence 1 (genes listed for only part of it):
1) Malonyl-[acyl-carrier protein] => Malonyl-[acp] methyl ester. Reaction R09543. No gene is listed for this step.
2) Malonyl-[acp] methyl ester => 3-Ketoglutaryl-[acp] methyl ester. Malonyl-[acp] methyl ester + Malonyl-[acyl-carrier protein] <=> 3-Ketoglutaryl-[acp] methyl ester + CO2 + Acyl-carrier protein (R10115, EC 2.3.1.179). Catalysed by 3-oxoacyl-[acyl-carrier-protein] synthase II: fabF (bpr_I1268).
3) 3-Ketoglutaryl-[acp] methyl ester => 3-Hydroxyglutaryl-[acp] methyl ester. 3-Ketoglutaryl-[acp] methyl ester + NADPH + H+ <=> 3-Hydroxyglutaryl-[acp] methyl ester + NADP+ (R10116, EC 1.1.1.100). Catalysed by 3-oxoacyl-[acyl-carrier protein] reductase: fabG2 (bpr_I2492), fabG1 (bpr_I1267).
4) 3-Hydroxyglutaryl-[acp] methyl ester => Enoylglutaryl-[acp] methyl ester. 3-Hydroxyglutaryl-[acp] methyl ester <=> Enoylglutaryl-[acp] methyl ester + H2O (R10117, EC 4.2.1.59). Catalysed by 3-hydroxyacyl-[acyl-carrier-protein] dehydratase: fabZ (bpr_I1270).
5) Enoylglutaryl-[acp] methyl ester => Glutaryl-[acp] methyl ester. Reaction R10118. No gene is listed for this step.
6) Glutaryl-[acp] methyl ester => 3-Ketopimeloyl-[acp] methyl ester. Glutaryl-[acp] methyl ester + Malonyl-[acyl-carrier protein] <=> 3-Ketopimeloyl-[acp] methyl ester + CO2 + Acyl-carrier protein (R10119, EC 2.3.1.179). Catalysed by 3-oxoacyl-[acyl-carrier-protein] synthase II: fabF.
7) 3-Ketopimeloyl-[acp] methyl ester => 3-Hydroxypimeloyl-[acp] methyl ester. 3-Ketopimeloyl-[acp] methyl ester + NADPH + H+ <=> 3-Hydroxypimeloyl-[acp] methyl ester + NADP+ (R10120, EC 1.1.1.100). Catalysed by 3-oxoacyl-[acyl-carrier protein] reductase: fabG2, fabG1.
8) 3-Hydroxypimeloyl-[acp] methyl ester => Enoylpimeloyl-[acp] methyl ester. 3-Hydroxypimeloyl-[acp] methyl ester <=> Enoylpimeloyl-[acp] methyl ester + H2O (R10121, EC 4.2.1.59). Catalysed by 3-hydroxyacyl-[acyl-carrier-protein] dehydratase: fabZ.
9) Enoylpimeloyl-[acp] methyl ester => Pimeloyl-[acyl-carrier protein] methyl ester. Reaction R10122. No gene is listed for this step.
10) Pimeloyl-[acyl-carrier protein] methyl ester => Pimeloyl-[acyl-carrier protein]. Reaction R09725. No gene is listed for this step.

Further reactions:
Biotin => Biotinyl-5'-AMP. ATP + Biotin <=> Diphosphate + Biotinyl-5'-AMP (R01074, EC 6.3.4.15). Catalysed by BirA family transcriptional regulator, biotin operon repressor / biotin---[acetyl-CoA-carboxylase] ligase: birA (bpr_I2762), bpr_III222.
Biotinyl-5'-AMP => Holo-[carboxylase]. Biotinyl-5'-AMP + Apo-[carboxylase] <=> AMP + Holo-[carboxylase] (R05145, EC 6.3.4.15). Catalysed by BirA family transcriptional regulator, biotin operon repressor / biotin---[acetyl-CoA-carboxylase] ligase: birA, bpr_III222.

This pathway is Biotin metabolism - Butyrivibrio proteoclasticus.
KEGG pathway bpb00780
Class: Metabolism > Metabolism of cofactors and vitamins
